Glycerophospholipid metabolism - Gibbsiella quercinecans
KEGG pathway gqu00564
Organism: Gibbsiella quercinecans (Prokaryotes > Bacteria > Enterobacteria > Gibbsiella)
Genes are placed on KEGG's reference pathway by orthology. The organism may not use every step.
Class: Metabolism > Lipid metabolism

## Phosphatidylethanolamine (PE) biosynthesis, PA => PS => PE (module M00093, complete in this genome)
1) Phosphatidate => CDP-diacylglycerol. CTP + Phosphatidate <=> Diphosphate + CDP-diacylglycerol (R01799, EC 2.7.7.41). Catalysed by phosphatidate cytidylyltransferase: cdsA (AWC35_16820).
2) CDP-diacylglycerol => Phosphatidylserine. CDP-diacylglycerol + L-Serine <=> CMP + Phosphatidylserine (R01800, EC 2.7.8.8). Catalysed by CDP-diacylglycerol---serine O-phosphatidyltransferase: pssA (AWC35_16990).
3) Phosphatidylserine => Phosphatidylethanolamine. Phosphatidylserine <=> Phosphatidylethanolamine + CO2 (R02055, EC 4.1.1.65). Catalysed by phosphatidylserine decarboxylase: AWC35_09960.

## Further reactions
  1,2-Diacyl-sn-glycerol => Phosphatidate. ATP + 1,2-Diacyl-sn-glycerol <=> ADP + Phosphatidate (R02240, EC 2.7.1.107). Catalysed by diacylglycerol kinase (ATP): AWC35_13565.
  Phosphatidylcholine => 1-Acyl-sn-glycero-3-phosphocholine. Phosphatidylcholine + H2O <=> 1-Acyl-sn-glycero-3-phosphocholine + Fatty acid (R01315, EC 3.1.1.4). Catalysed by phospholipase A1/A2: AWC35_10620.
  Phosphatidylcholine => 2-Acyl-sn-glycero-3-phosphocholine. Phosphatidylcholine + H2O <=> 2-Acyl-sn-glycero-3-phosphocholine + Fatty acid (R01316, EC 3.1.1.32). Catalysed by phospholipase A1/A2: AWC35_10620.
  sn-Glycero-3-phosphocholine => sn-Glycerol 3-phosphate + Choline. sn-Glycero-3-phosphocholine + H2O <=> Choline + sn-Glycerol 3-phosphate (R01030, EC 3.1.4.46). Catalysed by glycerophosphoryl diester phosphodiesterase: ugpQ (AWC35_10390), glpQ (AWC35_10550).
  sn-Glycerol 3-phosphate <=> Glycerone phosphate. sn-Glycerol 3-phosphate + NAD+ <=> Glycerone phosphate + NADH + H+ (R00842, EC 1.1.1.94). Catalysed by glycerol-3-phosphate dehydrogenase (NAD(P)+): AWC35_12050.
  1-Acyl-sn-glycerol 3-phosphate => Phosphatidate. Phosphatidate + CoA <=> 1-Acyl-sn-glycerol 3-phosphate + Acyl-CoA (R02241, EC 2.3.1.51). Catalysed by 1-acyl-sn-glycerol-3-phosphate acyltransferase: AWC35_15370.
  sn-Glycerol 3-phosphate <=> Glycerone phosphate. sn-Glycerol 3-phosphate + NADP+ <=> Glycerone phosphate + NADPH + H+ (R00844, EC 1.1.1.94). Catalysed by glycerol-3-phosphate dehydrogenase (NAD(P)+): AWC35_12050.
  sn-Glycerol 3-phosphate <=> Glycerone phosphate. sn-Glycerol 3-phosphate + FAD <=> Glycerone phosphate + FADH2 (R00848, EC 1.1.5.3). Catalysed by glycerol-3-phosphate dehydrogenase: AWC35_10540, glpD (AWC35_12545); glycerol-3-phosphate dehydrogenase subunit B: AWC35_10535; glycerol-3-phosphate dehydrogenase subunit C: glpC (AWC35_10530).
  sn-Glycerol 3-phosphate => 1-Acyl-sn-glycerol 3-phosphate. sn-Glycerol 3-phosphate + Acyl-CoA <=> 1-Acyl-sn-glycerol 3-phosphate + CoA (R00851, EC 2.3.1.15). Catalysed by glycerol-3-phosphate O-acyltransferase: AWC35_13560.
  sn-Glycerol 3-phosphate => 1-Acyl-sn-glycerol 3-phosphate. Acyl phosphate + sn-Glycerol 3-phosphate <=> 1-Acyl-sn-glycerol 3-phosphate + Orthophosphate (R12241, EC 2.3.1.275). Catalysed by acyl phosphate:glycerol-3-phosphate acyltransferase: AWC35_15225.
  Phosphatidylserine => 2-Acyl-sn-glycero-3-phosphoserine. Phosphatidylserine + H2O <=> 2-Acyl-sn-glycero-3-phosphoserine + Fatty acid (R04034, EC 3.1.1.32). Catalysed by phospholipase A1/A2: AWC35_10620.
  Phosphatidylethanolamine => 1-Acyl-sn-glycero-3-phosphoethanolamine. Phosphatidylethanolamine + H2O <=> 1-Acyl-sn-glycero-3-phosphoethanolamine + Fatty acid (R02053, EC 3.1.1.4). Catalysed by phospholipase A1/A2: AWC35_10620.
  sn-Glycero-3-phosphoethanolamine => Ethanolamine + sn-Glycerol 3-phosphate. sn-Glycero-3-phosphoethanolamine + H2O <=> Ethanolamine + sn-Glycerol 3-phosphate (R01470, EC 3.1.4.46). Catalysed by glycerophosphoryl diester phosphodiesterase: ugpQ, glpQ.
  Phosphatidylethanolamine => 2-Acyl-sn-glycero-3-phosphoethanolamine. Phosphatidylethanolamine + H2O <=> 2-Acyl-sn-glycero-3-phosphoethanolamine + Fatty acid (R02054, EC 3.1.1.32). Catalysed by phospholipase A1/A2: AWC35_10620.
  2-Acyl-sn-glycero-3-phosphoethanolamine => Phosphatidylethanolamine. Acyl-[acyl-carrier protein] + 2-Acyl-sn-glycero-3-phosphoethanolamine <=> Acyl-carrier protein + Phosphatidylethanolamine (R04864, EC 2.3.1.40). Catalysed by acyl-[acyl-carrier-protein]-phospholipid O-acyltransferase / long-chain-fatty-acid--[acyl-carrier-protein] ligase: AWC35_16550.
  CDP-diacylglycerol => Phosphatidate. CDP-diacylglycerol + H2O <=> CMP + Phosphatidate (R01797, EC 3.6.1.26). Catalysed by CDP-diacylglycerol pyrophosphatase: AWC35_12390.
  CDP-diacylglycerol => Phosphatidylglycerophosphate. CDP-diacylglycerol + sn-Glycerol 3-phosphate <=> CMP + Phosphatidylglycerophosphate (R01801, EC 2.7.8.5). Catalysed by CDP-diacylglycerol---glycerol-3-phosphate 3-phosphatidyltransferase: AWC35_20550.
  Phosphatidylglycerophosphate => Phosphatidylglycerol. Phosphatidylglycerophosphate + H2O <=> Phosphatidylglycerol + Orthophosphate (R02029, EC 3.1.3.27). Catalysed by phosphatidylglycerophosphatase A: AWC35_06480; phosphatidylglycerophosphatase B: AWC35_24375; phosphatidylglycerophosphatase C: AWC35_17485.
  Phosphatidylglycerol => Cardiolipin. 2 Phosphatidylglycerol <=> Cardiolipin + Glycerol (R07390, EC 2.7.8.-). Catalysed by cardiolipin synthase A/B: cls (AWC35_24535).

## Other genes on the map
  AWC35_10600: lysophospholipase [K01048; EC 3.1.1.5]

## Modules complete in this genome
  Phosphatidylethanolamine (PE) biosynthesis, PA => PS => PE (M00093)
